L-methionine biosynthesis via de novo pathway in Desulfobacca acetoxidans DSM 11109

Class: Amino-acid biosynthesis. Proteins placed by automatic annotation (unreviewed entries).

Sub-pathway: L-homoserine from L-aspartate
Step 1 of 3: aspartate kinase (EC 2.7.2.4). Genes: Desac_2333 (F2NFN7)
  L-aspartate + ATP = 4-phospho-L-aspartate + ADP [RHEA:23776]
Step 2 of 3: aspartate-semialdehyde dehydrogenase (EC 1.2.1.11). Genes: asd (Desac_2923, F2NE92)
  L-aspartate 4-semialdehyde + phosphate + NADP(+) = 4-phospho-L-aspartate + NADPH + H(+) [RHEA:24284]
Step 3 of 3: homoserine dehydrogenase (EC 1.1.1.3). Genes: Desac_2028 (F2NI90)
  L-homoserine + NADP(+) = L-aspartate 4-semialdehyde + NADPH + H(+) [RHEA:15761]
